Organism: Gracilibacillus oryzae. Proteins placed by automatic annotation (unreviewed entries).

Sub-pathway: sn-glycerol 3-phosphate from glycerol
Step 1 of 1: glycerol kinase (EC 2.7.1.30). Genes: glpK (F9U64_13800, A0A7C8GTB1), glpK (F9U64_00050, A0A7C8KYA8)
  glycerol + ATP = sn-glycerol 3-phosphate + ADP + H(+) [RHEA:21644]

Sub-pathway: glycerone phosphate from sn-glycerol 3-phosphate (anaerobic route)
Step 1 of 1: glycerol-3-phosphate dehydrogenase (EC 1.1.5.3). Genes: F9U64_13795 (A0A7C8GS61)
  a quinone + sn-glycerol 3-phosphate = dihydroxyacetone phosphate + a quinol [RHEA:18977]

Pathway: glycerol degradation via glycerol kinase pathway (polyol metabolism) in Gracilibacillus oryzae.
